Pyridoxal 5'-phosphate biosynthesis

Organism: Lupinus angustifolius
Source: Plant Reactome R-LAN-1119594; GO: pyridoxal 5'-phosphate biosynthetic process (GO:0042823)

Inferred computationally, by protein orthology, from the curated rice pathway; names of forms and residue numbers follow that pathway's proteins.

Part of: Cofactor biosyntheses

Steps (the source gives no order):

(1) 1-deoxy-D-xylulose-5-phosphate synthase
D-glyceraldehyde-3-phosphate + PYR → 1-deoxy-D-xylulose 5-phosphate + CO2
Location: cytosol
Enzyme or catalyst: 1-deoxy-D-xylulose-5-phosphate synthase, 1-deoxy-D-xylulose-5-phosphate synthase activity (EC 2.2.1.7)
Where:
  D-glyceraldehyde-3-phosphate = glyceraldehyde 3-phosphate
  PYR = pyruvate
  1-deoxy-D-xylulose-5-phosphate synthase = any of Homologues of transketolase (LOC_OS05G33840.1), LOC109343717
  Homologues of transketolase (LOC_OS05G33840.1) = any of LOC109353068, LOC109329980
Leads on, in another pathway, to: 2-C-methyl-D-erythritol-4-phosphate+NADP+->1-deoxy-D-xylulose 5-phosphate+NADPH (in Methylerythritol phosphate pathway)

(2) pyridoxal 5'-phosphate synthase
PDXP + O2 → H2O2 + PXLP
Location: cytosol
Enzyme or catalyst: pyridoxal 5'-phosphate synthase, pyridoxamine phosphate oxidase activity (EC 1.4.3.5)
Where:
  PDXP = pyridoxine 5'-phosphate
  PXLP = pyridoxal 5'-phosphate(2-)
  pyridoxal 5'-phosphate synthase = any of LOC109361026, TanjilG_24448, Homologues of pyridoxamine 5'-phosphate oxidase family protein (LOC_OS10G23120.1)
  Homologues of pyridoxamine 5'-phosphate oxidase family protein (LOC_OS10G23120.1) = any of TanjilG_12952, TanjilG_12953

Genes (7): LOC109329980, LOC109343717, LOC109353068, LOC109361026, TanjilG_12952, TanjilG_12953, TanjilG_24448